Fatty Acid Degradation in Aeromonas bestiarum
Subsystem of Aeromonas_bestiarum_S6_bc6_testmultiplegenomes (TheMEMOLab/SalmonMicrobialGenomeAtlas_SMGA), a genome-scale metabolic model of Aeromonas bestiarum. It holds 12 reactions and 11 genes.
The model file names no subsystems; reactions are grouped by the subsystem or pathway that their identifiers have in BiGG, VMH, KEGG or MetaCyc, so a group may be only a fragment of its pathway.

1. Acetyl CoA acetyl CoA C acetyltransferase (R_rxn00178), EC 2.3.1.9
   2 Acetyl-CoA => CoA + Acetoacetyl-CoA  (cytosol)
   Genes: Aeromonas_bestiarum_S6_bc6__testmultiplegenomes.RAST.CDS.1341 or (Aeromonas_bestiarum_S6_bc6__testmultiplegenomes.RAST.CDS.1444 or Aeromonas_bestiarum_S6_bc6__testmultiplegenomes.RAST.CDS.1341 or Aeromonas_bestiarum_S6_bc6__testmultiplegenomes.RAST.CDS.3547) or Aeromonas_bestiarum_S6_bc6__testmultiplegenomes.RAST.CDS.1309

2. S 3 Hydroxybutanoyl CoA NAD plus oxidoreductase (R_rxn01451), EC 1.1.1.211, 1.1.1.35
   NAD+ + (S)-3-Hydroxybutanoyl-CoA <=> H+ + NADH + Acetoacetyl-CoA  (cytosol)
   Genes: (Aeromonas_bestiarum_S6_bc6__testmultiplegenomes.RAST.CDS.3546 or Aeromonas_bestiarum_S6_bc6__testmultiplegenomes.RAST.CDS.1443) or (Aeromonas_bestiarum_S6_bc6__testmultiplegenomes.RAST.CDS.1025 or Aeromonas_bestiarum_S6_bc6__testmultiplegenomes.RAST.CDS.4330 or Aeromonas_bestiarum_S6_bc6__testmultiplegenomes.RAST.CDS.1443 or Aeromonas_bestiarum_S6_bc6__testmultiplegenomes.RAST.CDS.3546)

3. Palmitoyl CoA oxygen 2 oxidoreductase (R_rxn00946), EC 1.3.3.6, 1.3.8.9, 1.3.99.-
   H+ + FAD + Palmitoyl-CoA (n-C16:0CoA) <=> FADH2 + Trans-Hexadec-2-enoyl-CoA  (cytosol)
   Genes: Aeromonas_bestiarum_S6_bc6__testmultiplegenomes.RAST.CDS.284 or Aeromonas_bestiarum_S6_bc6__testmultiplegenomes.RAST.CDS.2081

4. Glutaryl CoA acceptor 2 3 oxidoreductase decarboxylating (R_rxn01802), EC 1.3.99.7
   H+ + FAD + Glutaryl-CoA mitochondria => CO2 + FADH2 + Crotonoyl-CoA  (cytosol)
   Genes: Aeromonas_bestiarum_S6_bc6__testmultiplegenomes.RAST.CDS.284

5. Butanoyl CoA oxygen 2 oxidoreductase (R_rxn00872), EC 1.3.3.6, 1.3.8.1, 1.3.99.-
   FADH2 + Crotonoyl-CoA => H+ + FAD + Butanoyl-CoA  (cytosol)
   Genes: Aeromonas_bestiarum_S6_bc6__testmultiplegenomes.RAST.CDS.284

6. S 3 Hydroxybutanoyl CoA hydro lyase (R_rxn02167), EC 4.2.1.-, 4.2.1.17, 4.2.1.55
   (S)-3-Hydroxybutanoyl-CoA => H2O + Crotonoyl-CoA  (cytosol)
   Genes: (Aeromonas_bestiarum_S6_bc6__testmultiplegenomes.RAST.CDS.1025 or Aeromonas_bestiarum_S6_bc6__testmultiplegenomes.RAST.CDS.4330 or Aeromonas_bestiarum_S6_bc6__testmultiplegenomes.RAST.CDS.3546 or Aeromonas_bestiarum_S6_bc6__testmultiplegenomes.RAST.CDS.1443) or Aeromonas_bestiarum_S6_bc6__testmultiplegenomes.RAST.CDS.1041

7. S 3 Hydroxybutanoyl CoA 3 epimerase (R_rxn02345), EC 5.1.2.3
   (S)-3-Hydroxybutanoyl-CoA <=> 3hbcoa_R  (cytosol)
   Genes: Aeromonas_bestiarum_S6_bc6__testmultiplegenomes.RAST.CDS.3546 or Aeromonas_bestiarum_S6_bc6__testmultiplegenomes.RAST.CDS.1443

8. Octanoyl CoA oxygen 2 oxidoreductase (R_rxn02679), EC 1.3.3.6, 1.3.99.-, 1.3.99.13
   H+ + FAD + Octanoyl-CoA (n-C8:0CoA) <=> FADH2 + Trans-Oct-2-enoyl-CoA  (cytosol)
   Genes: Aeromonas_bestiarum_S6_bc6__testmultiplegenomes.RAST.CDS.284 or Aeromonas_bestiarum_S6_bc6__testmultiplegenomes.RAST.CDS.2081

9. Lauroyl CoA acceptor 2 3 oxidoreductase (R_rxn02720), EC 1.3.3.6, 1.3.99.-, 1.3.99.13
   H+ + FAD + Dodecanoyl-CoA (n-C12:0CoA) <=> FADH2 + Trans-Dodec-2-enoyl-CoA  (cytosol)
   Genes: Aeromonas_bestiarum_S6_bc6__testmultiplegenomes.RAST.CDS.284

10. Tetradecanoyl CoA acceptor 2 3 oxidoreductase (R_rxn02803), EC 1.3.3.6, 1.3.99.-, 1.3.99.13
   H+ + FAD + Tetradecanoyl-CoA (n-C14:0CoA) <=> FADH2 + Trans-Tetradec-2-enoyl-CoA  (cytosol)
   Genes: Aeromonas_bestiarum_S6_bc6__testmultiplegenomes.RAST.CDS.284 or Aeromonas_bestiarum_S6_bc6__testmultiplegenomes.RAST.CDS.2081

11. Hexanoyl CoA acceptor 2 3 oxidoreductase (R_rxn03251), EC 1.3.3.6, 1.3.8.1, 1.3.99.-
   H+ + FAD + Hexanoyl-CoA (n-C6:0CoA) <=> FADH2 + Trans-Hex-2-enoyl-CoA  (cytosol)
   Genes: Aeromonas_bestiarum_S6_bc6__testmultiplegenomes.RAST.CDS.284 or Aeromonas_bestiarum_S6_bc6__testmultiplegenomes.RAST.CDS.2081

12. Decanoyl CoA acceptor 2 3 oxidoreductase (R_rxn03253), EC 1.3.3.6, 1.3.99.-, 1.3.99.13
   H+ + FAD + Decanoyl-CoA (n-C10:0CoA) <=> FADH2 + Trans-Dec-2-enoyl-CoA  (cytosol)
   Genes: Aeromonas_bestiarum_S6_bc6__testmultiplegenomes.RAST.CDS.284 or Aeromonas_bestiarum_S6_bc6__testmultiplegenomes.RAST.CDS.2081

Genes: Aeromonas_bestiarum_S6_bc6__testmultiplegenomes.RAST.CDS.1341, Aeromonas_bestiarum_S6_bc6__testmultiplegenomes.RAST.CDS.1444, Aeromonas_bestiarum_S6_bc6__testmultiplegenomes.RAST.CDS.3547, Aeromonas_bestiarum_S6_bc6__testmultiplegenomes.RAST.CDS.1309, Aeromonas_bestiarum_S6_bc6__testmultiplegenomes.RAST.CDS.284, Aeromonas_bestiarum_S6_bc6__testmultiplegenomes.RAST.CDS.2081, Aeromonas_bestiarum_S6_bc6__testmultiplegenomes.RAST.CDS.3546, Aeromonas_bestiarum_S6_bc6__testmultiplegenomes.RAST.CDS.1443, Aeromonas_bestiarum_S6_bc6__testmultiplegenomes.RAST.CDS.1025, Aeromonas_bestiarum_S6_bc6__testmultiplegenomes.RAST.CDS.4330, Aeromonas_bestiarum_S6_bc6__testmultiplegenomes.RAST.CDS.1041